UMP biosynthesis via de novo pathway in Enterocloster clostridioformis

Class: Pyrimidine metabolism. Proteins placed by automatic annotation (unreviewed entries).

Sub-pathway: (S)-dihydroorotate from bicarbonate
Step 1 of 3: carbamoyl-phosphate synthase (glutamine-hydrolyzing) (EC 6.3.5.5); glutaminase (EC 3.5.1.2). Genes: carA (NCTC11224_02572, A0A174L5Q6)
  hydrogencarbonate + L-glutamine + 2 ATP + H2O = carbamoyl phosphate + L-glutamate + 2 ADP + phosphate + 2 H(+) [RHEA:18633]
  L-glutamine + H2O = L-glutamate + NH4(+) [RHEA:15889]
Step 1 of 3: carbamoyl-phosphate synthase (glutamine-hydrolyzing) (EC 6.3.5.5); carbamoyl-phosphate synthase (ammonia) (EC 6.3.4.16). Genes: carB (NCTC11224_02571, A0A2X2U3W0)
  hydrogencarbonate + L-glutamine + 2 ATP + H2O = carbamoyl phosphate + L-glutamate + 2 ADP + phosphate + 2 H(+) [RHEA:18633]
  hydrogencarbonate + NH4(+) + 2 ATP = carbamoyl phosphate + 2 ADP + phosphate + 2 H(+) [RHEA:18029]
Step 2 of 3: aspartate carbamoyltransferase (EC 2.1.3.2). Genes: pyrB (NCTC11224_04971, A0A174QFG4)
  carbamoyl phosphate + L-aspartate = N-carbamoyl-L-aspartate + phosphate + H(+) [RHEA:20013]
Step 3 of 3: dihydroorotase (EC 3.5.2.3). Genes: pyrC_1 (NCTC11224_00141, A0A2X2TPK6), pyrC_2 (NCTC11224_03854, A0A2X2WM80)
  (S)-dihydroorotate + H2O = N-carbamoyl-L-aspartate + H(+) [RHEA:24296]

Sub-pathway: orotate from (S)-dihydroorotate (NAD(+) route)
Step 1 of 1: dihydroorotate dehydrogenase (NAD(+)) (EC 1.3.1.14). Genes: pyrD (NCTC11224_03678, A0A174ARH7), pyrDB (NCTC11224_03850, A0A2X2UEB7)
  (S)-dihydroorotate + NAD(+) = orotate + NADH + H(+) [RHEA:13513]
  (S)-dihydroorotate + A = orotate + AH2 [RHEA:18073]

Sub-pathway: UMP from orotate
Step 1 of 2: orotate phosphoribosyltransferase (EC 2.4.2.10). Genes: pyrE (NCTC11224_03679, A0A2X2URU6)
  orotidine 5'-phosphate + diphosphate = orotate + 5-phospho-alpha-D-ribose 1-diphosphate [RHEA:10380]
Step 2 of 2: orotidine-5'-phosphate decarboxylase (EC 4.1.1.23). Genes: pyrF (NCTC11224_03676, A0A174AUD3)
  orotidine 5'-phosphate + H(+) = UMP + CO2 [RHEA:11596]

Not placed at a step:
Other members. Genes: pyrK_2 (NCTC11224_03677, A0A2X2UNT9)
